3,4-dihydroxybenzoate biosynthesis in Bradyrhizobium huanghuaihaiense

Class: Aromatic compound metabolism. Proteins placed by automatic annotation (unreviewed entries).

Sub-pathway: 3,4-dihydroxybenzoate from 3-dehydroquinate
Step 2 of 2: 3-dehydroshikimate dehydratase (EC 4.2.1.118). Genes: IQ16_05537 (A0A562R761)
  3-dehydroshikimate = 3,4-dihydroxybenzoate + H2O [RHEA:24848]
